GDP-alpha-D-mannose biosynthesis in Peltaster fructicola

Class: Nucleotide-sugar biosynthesis. Proteins placed by automatic annotation (unreviewed entries).

Sub-pathway: alpha-D-mannose 1-phosphate from D-fructose 6-phosphate
Step 1 of 2: mannose-6-phosphate isomerase (EC 5.3.1.8). Genes: AMS68_001816 (A0A6H0XNU4), AMS68_003522 (A0A6H0XTN8)
  D-mannose 6-phosphate = D-fructose 6-phosphate [RHEA:12356]
Step 2 of 2: phosphomannomutase (EC 5.4.2.8). Genes: AMS68_005822 (A0A6H0Y068)
  alpha-D-mannose 1-phosphate = D-mannose 6-phosphate [RHEA:11140]

Sub-pathway: GDP-alpha-D-mannose from alpha-D-mannose 1-phosphate (GTP route)
Step 1 of 1: mannose-1-phosphate guanylyltransferase (EC 2.7.7.13). Genes: AMS68_004971 (A0A6H0XXJ6)
  alpha-D-mannose 1-phosphate + GTP + H(+) = GDP-alpha-D-mannose + diphosphate [RHEA:15229]
